Organism: Trifolium pratense
Source: RedcloverCyc enzyme list, placed on PMN pathways by enzyme name (computationally predicted pathway/genome database)

Reactions in order:
1. 2 H+ + (E)-4-coumaroyl-CoA + H2O + 3 malonyl-CoA => 4 coenzyme A + 3 CO2 + p-coumaroyltriacetate (EC 2.3.1)
   no enzyme is linked to this step in the database
2. H+ + (E)-4-coumaroyl-CoA + 2 malonyl-CoA => bis-noryangonin + 3 coenzyme A + 2 CO2 (EC 2.3.1)
   enzyme: bis-noryangonin synthase, encoded by TP57577_TGAC_V2_GENE17167, TP57577_TGAC_V2_GENE39076, TP57577_TGAC_V2_GENE17166
3. 3 H+ + (E)-4-coumaroyl-CoA + 3 malonyl-CoA => trans-resveratrol + 4 coenzyme A + 4 CO2 (EC 2.3.1.95)
   no enzyme is linked to this step in the database
4. p-coumaroyltriacetate => p-coumaroyltriacetic acid lactone + H2O (spontaneous)
   follows step 1

Genes (3): TP57577_TGAC_V2_GENE17167, TP57577_TGAC_V2_GENE39076, TP57577_TGAC_V2_GENE17166

The pathway described above is: resveratrol biosynthesis

Identifier: PWY-84
Pathway class: Stilbene Biosynthesis; Stilbene Phytoalexin Biosynthesis
Linked pathways: (E)-4-coumaroyl-CoA -> phenylpropanoid biosynthesis
Evidence in the reference record: computational

Summary (from the reference record of this pathway):
General background: Resveratrol (3,5,4'-trihydroxystilbene) is the major polyphenol produced in a restricted number of plant genera with Vitis, Arachis and Pinus as the prime representatives where it is formed as a general response to biotic and abiotic stress. Resveratrol has been recognized as a stilbene-type phytoalexin [PMID 8421520] [PMID 9127691] and represents a parent compound of a family of molecules such as glucosides (e.g. piceid) [PMID 12697026], methylated derivatives (e.g. pterostilbene) and oligomers (α-viniferin, ε-viniferin) [PMID 10552833] with some of them expressing a higher fungicide toxicity than resveratrol itself. The enzyme, stilbene synthase (STS), catalyzing the formation of either resveratrol from p-coumaryl-CoA and/or pinosylvin (pinosylvin metabolism) from cinnamoyl-CoA belongs to the plant specific polyketide synthases and is closely related to the chalcone synthase(s) (CHS) [PMID 2033084] [PMID 8083886]. However, and although both enzymes use the same condensation mechanism up to the tetraketide intermediate the ring closure is different leading to resveratrol via a aldol-type cyclization and decarboxylation (STS) and to naringenin chalcone by means of a Claisen-type cyclization (CHS) [PMID 11432743]. While chalcone synthase is present in most higher plants stilbene synthase has a much more resticted distribution in the plant kingdom. It has been demonstrated that CHS and STS share a high similarity on the DNA and protein level [PMID 2450022] and that the enzyme(s) activity and specificity can be altered by just a few changes on the nucleotide level [PMID 2200709] [PMID 2033084] [PMID 1400374] [PMID 8083886]. Stilbenes have been shown to possess a number of attributes that makes them a desirable compound class for genetic engineering. The introduction of stilbene synthase to plant species devoid of this enzymes leads to the formation of resveratrol [PMID 2103451] and its 3-O-glucosid (piceid) [PMID 8421520], at the same time diminishing the content of the antinutritive sinapate esters in Brassica napus [PMID 16160820] (sinapate ester biosynthesis) or enhancing the tolerance against the grapevine mold Botrytis cinera [PMID 11432907]. The often observed glucosylation of resveratrol has been discussed as protective measure to prevent molecules from enzymic oxidation and therefore extending the half-life of these compounds in the cell [PMID 12697026]. The increase or introduction of resveratrol and its derivatives in plants is highly beneficial for the human diet since stilbenes have been demonstrated to have cardioprotective effects and anticancer properties [PMID 15517885] [PMID 9127691]. About the pathway: Resveratrol is synthesized from p-coumaroyl-CoA and 3 molecules of malonyl-CoA. The enzyme stilbene (or resveratrol) synthase is not very specific and can also accept other CoA esters, aliphatic as well as aromatic ones as primers for poylyketide synthesis including substrates not being present in plants [PMID 12620343] [PMID 11432743]. It is therefore considered as one of the major generators of carbon skeleton diversity in natural products. A common observation for this type of reactions is the occurrence of derailment products such as bis-noryangonin and p-coumaroyltriacetic acid lactone. The formation of bis-noryangonin has been detected in most stilbene synthase catalyzed reactions [PMID 12620343] [PMID 11432743] and has been described as an artificial bye-product of the chalcone/stilbene synthase reaction after the addition of 2 malonyl-CoA [PMID 1155951]. However, the enzyme responsible for the catalysis of bisnoryangonin, i.e. styrylpyrone synthase has been partially purified from Equisetum arvense and demonstrated to be different from chalcone oder stilbene synthase. The enzyme also accepts with lower efficiency caffeoyl-CoA which leads to the formation of hispidin (hispidin) representing another styrylpyrone detected in this more primitive gametophyte. The formation of p-coumaroyltriacetic acid lactone is catalyzed by a novel enzyme distinct from stilbene synthase [PMID 10469148]. The enzyme converts p-coumaryl-CoA and 3 molecules of malonyl-CoA to a novel pyrone, a linear tetraketide which has been elongated but not cyclized, i.e. p-coumaroyltriacetate. The final cyclization to p-coumaryltriacetic acid lactone occurs spontaneously.
